164.5 (emmamglass/ProbioticsAndWomensHealth): Pentose phosphate pathway
Organism: Treponema pectinovorum
16 reactions and 18 genes.
The model file names no subsystems; reactions are grouped by the subsystem or pathway that their identifiers have in BiGG, VMH, KEGG or MetaCyc, so a group may be only a fragment of its pathway.
Identifiers like salx:SALLE_v1c03860 are KEGG genes, often of other species, which seem to stand in for this genome's matching genes.

- Ribose 1-phosphate ⇌ alpha-D-Ribose 5-phosphate in the cytosol. Phosphoglucomutase (EC 5.4.2.2, 5.4.2.7), encoded by salx:SALLE_v1c03860 or tsu:Tresu_2063 or tbe:Trebr_1942.
- D-Xylulose5-phosphate + alpha-D-Ribose 5-phosphate ⇌ Sedoheptulose7-phosphate + Glyceraldehyde3-phosphate in the cytosol. Transketolase (EC 2.2.1.1), encoded by tsu:Tresu_1465.
- 2-Keto-3-deoxy-6-phosphogluconate ⇌ Pyruvate + Glyceraldehyde3-phosphate in the cytosol. 2-Dehydro-3-Deoxy-D-Gluconate-6-Phosphate D-Glyceraldehyde-3-Phosphate-Lyase (EC 4.1.2.-, 4.1.2.14), encoded by tbe:Trebr_1086 or bprs:CK3_25060.
- deoxyribose-5-phosphate ⇌ Acetaldehyde + Glyceraldehyde3-phosphate in the cytosol. 2-Deoxy-D-Ribose-5-Phosphate Acetaldehyde-Lyase (D-Glyceraldehyde-3-Phosphate-Forming) (EC 4.1.2.4), encoded by cazo:G3A45_05050 or tid:Thein_0176.
- D-Xylulose5-phosphate + D-Erythrose4-phosphate ⇌ Glyceraldehyde3-phosphate + 6-O-phosphonato-beta-D-fructofuranose in the cytosol. D-Fructose 6-phosphate:D-glyceraldehyde-3-phosphate glycolaldehyde transferase (EC 2.2.1.1), encoded by tsu:Tresu_1465.
- Glyceraldehyde3-phosphate + Sedoheptulose7-phosphate ⇌ D-Erythrose4-phosphate + 6-O-phosphonato-beta-D-fructofuranose in the cytosol. TRANSALDOL-RXN (EC 2.2.1.2), no gene assigned.
- Glyceraldehyde3-phosphate + Sedoheptulose7-phosphate ⇌ D-fructose-6-phosphate + D-Erythrose4-phosphate in the cytosol. Sedoheptulose-7-Phosphate:D-Glyceraldehyde-3-Phosphate Glyceronetransferase (EC 2.2.1.2), no gene assigned.
- ATP + 2-keto-3-deoxygluconate ⇌ 2-Dehydro-3-deoxy-D-galactonate 6-phosphate + ADP + H+ in the cytosol. ATP:2-dehydro-3-deoxy-D-gluconate 6-phosphotransferase (EC 2.7.1.45), encoded by ibu:IB211_00765c or llp:GH975_03455 or bprs:CK3_31460.
- D-Ribose + ATP ⇌ ADP + H+ + ribose-5-phosphate in the cytosol. Ribokinase (EC 2.7.1.15), encoded by mbj:KQ51_01759.
- ribose-5-phosphate ⇌ D-Ribulose5-phosphate in the cytosol. 5-phosphoribose isomerase (EC 5.3.1.6), encoded by sde:Sde_0612 or tbe:Trebr_1636.
- D-Ribulose5-phosphate ⇌ D-Xylulose5-phosphate in the cytosol. Erythrose-4-Phosphate Epimerase (EC 5.1.3.1), encoded by tsu:Tresu_1871.
- ATP + ribose-5-phosphate ⇌ AMP + H+ + PRPP in the cytosol. 5-phosphoribose pyrophosphorylase (EC 2.7.6.1), encoded by tsu:Tresu_2156.
- Gluconolactone + H2O ⇌ GLCN + H+ in the cytosol. D-Glucono-1,5-lactone lactonohydrolase (EC 3.1.1.17), encoded by psl:Psta_4204.
- GLCN + ATP ⇌ 6-Phospho-D-gluconate + ADP + H+ in the cytosol. Gluconokinase (EC 2.7.1.12), encoded by plul:FOB45_07860.
- deoxyribose-1-phosphate ⇌ deoxyribose-5-phosphate in the cytosol. 2-Deoxy-D-ribose 1-phosphate 1,5-phosphomutase (EC 5.4.2.7), no gene assigned.
- ADP + H+ + deoxyribose-5-phosphate ⇌ Thyminose + ATP in the cytosol. Deoxyribokinase (EC 2.7.1.15), encoded by mbj:KQ51_01759.